# Cell cycle organisation > DNA replication > elongation > DNA polymerase alpha complex > replication fork tethering component POLA2

Organism: Populus trichocarpa
Source: MapMan bin assignment (PLAZA 5.0)

Genes assigned to this bin (1):
- LOC18102432 (uncharacterized LOC18102432)

Identifier: 13.2.3.1.2
Parent bin: Cell cycle organisation > DNA replication > elongation > DNA polymerase alpha complex
